# External stimuli response > symbiont > solute transport

Organism: Gossypium hirsutum
Source: MapMan bin assignment (PLAZA 5.0)

External stimuli response > symbiont > solute transport > lipid transporter (STR) (4):
Gohir.D11G101800 Gohir.D11G214700 Gohir.A12G270100 Gohir.A11G208800

Identifier: 26.10.4
Parent bin: External stimuli response > symbiont
Child terms with annotated genes: External stimuli response > symbiont > solute transport > lipid transporter (STR) (4)
